# Serratia marcescens WVU-002

Carbohydrate-active enzymes of this genome, by CAZy family (locus or protein name [GenBank protein]).
Taxonomy ID: 615
Lineage: cellular organisms; Bacteria; Pseudomonadati; Pseudomonadota; Gammaproteobacteria; Enterobacterales; Yersiniaceae; Serratia
Glycoside Hydrolases (GH) in 47 proteins; GlycosylTransferases (GT) in 55 proteins; Carbohydrate Esterases (CE) in 3 proteins; Auxiliary Activitys (AA) in 2 proteins; Carbohydrate-Binding Modules (CBM) in 12 proteins

GH1
  FBF86_13220 [QDI18878.1]
  FBF86_00325 (AscB) [QDI16525.1]
  FBF86_03785 [QDI17148.1]
GH2
  FBF86_10515 (EbgA) [QDI18378.1]
  FBF86_16915 [QDI19564.1]
GH3
  FBF86_12095 [QDI18674.1]
  FBF86_07115 (BglX) [QDI17752.1]
  FBF86_09940 (NagZ) [QDI18275.1]
GH4
  FBF86_23785 [QDI20823.1]
GH8
  FBF86_00445 (BcsZ) [QDI16546.1]
GH13
  FBF86_00085 [QDI16481.1]
  FBF86_07230 (AmyA) [QDI17771.1]
  FBF86_02165 (TreC) [QDI16848.1]
GH18
  FBF86_14440 [QDI19109.1]
  FBF86_00380 [QDI16533.1]
GH18+CBM12
  FBF86_06290 [QDI17602.1]
GH18+CBM5
  FBF86_18810 [QDI19899.1]
GH20
  FBF86_02185 [QDI16852.1]
  FBF86_06335 [QDI17611.1]
GH23
  FBF86_21955 (MltC) [QDI20482.1]
  FBF86_19625 (MltF) [QDI21333.1]
  FBF86_21060 [QDI20316.1]
  FBF86_22100 [QDI20506.1]
  FBF86_11405 [QDI18545.1]
  FBF86_03000 (SltY) [QDI17002.1]
GH23+CBM50+CBM50
  FBF86_04015 (MltD) [QDI17183.1]
GH24
  FBF86_03910 [QDI17169.1]
  FBF86_05585 [QDI17479.1]
GH31
  FBF86_19380 [QDI20010.1]
GH32
  FBF86_22045 [QDI21366.1]
  FBF86_11135 [QDI18494.1]
GH39
  FBF86_08285 [QDI17966.1]
GH63
  FBF86_10500 [QDI18375.1]
GH73
  FBF86_15550 (FlgJ) [QDI19317.1]
GH77
  FBF86_24010 (MalQ) [QDI20868.1]
GH102
  FBF86_20505 (MltA) [QDI20220.1]
GH103
  FBF86_18385 (MltB) [QDI19828.1]
  FBF86_14595 [QDI19138.1]
GH104
  FBF86_10320 [QDI18342.1]
GH123
  FBF86_13565 [QDI18944.1]
GH186
  FBF86_09650 (MdoG) [QDI18219.1]
GHnc
  FBF86_16100 [QDI19413.1]
  FBF86_09855 (MltG) [QDI18258.1]
GT1
  FBF86_03165 [QDI21165.1]
GT2
  FBF86_15210 [QDI19252.1]
  FBF86_11520 (ArnC) [QDI18567.1]
  FBF86_24970 [QDI21043.1]
  FBF86_18400 [QDI19831.1]
  FBF86_24930 [QDI21035.1]
  FBF86_14880 [QDI19190.1]
  FBF86_15200 [QDI19250.1]
  FBF86_09655 (MdoH) [QDI18220.1]
  FBF86_08400 [QDI17986.1]
  FBF86_08395 [QDI17985.1]
  FBF86_08375 [QDI17981.1]
  FBF86_00435 (BcsA) [QDI16544.1]
  FBF86_08260 [QDI17962.1]
  FBF86_08155 [QDI17942.1]
  FBF86_08405 [QDI17987.1]
GT4
  FBF86_15205 [QDI19251.1]
  FBF86_24950 [QDI21039.1]
  FBF86_24920 [QDI21033.1]
  FBF86_24955 [QDI21040.1]
  FBF86_08275 [QDI21217.1]
  FBF86_08270 [QDI17964.1]
  FBF86_08280 [QDI17965.1]
  FBF86_08380 [QDI17982.1]
  FBF86_08295 [QDI17967.1]
GT5
  FBF86_24090 (GlgA) [QDI20882.1]
GT9
  FBF86_24945 (RfaQ) [QDI21038.1]
  FBF86_16805 [QDI19544.1]
  FBF86_24915 (RfaC) [QDI21032.1]
  FBF86_24910 (RfaF) [QDI21031.1]
  FBF86_24960 [QDI21041.1]
  FBF86_05925 (RfaQ) [QDI17540.1]
GT19
  FBF86_20330 (LpxB) [QDI20186.1]
GT20
  FBF86_02410 (fragment) [QDI16889.1]
GT26
  FBF86_00555 (RffM) [QDI16567.1]
GT28
  FBF86_03425 (MurG) [QDI17081.1]
GT30
  FBF86_24965 [QDI21042.1]
GT35
  FBF86_24085 [QDI20881.1]
  FBF86_24015 (MalP) [QDI20869.1]
GT51
  FBF86_20430 (PbpC) [QDI20205.1]
  FBF86_21660 (MrcB) [QDI20425.1]
  FBF86_23900 (MrcA) [QDI20846.1]
  FBF86_22520 (MtgA) [QDI20585.1]
GT56
  FBF86_00545 [QDI16565.1]
GT73
  FBF86_16815 [QDI19546.1]
GT83
  FBF86_11535 (ArnT) [QDI18569.1]
GT111+GT8
  FBF86_08365 [QDI17980.1]
GT119
  FBF86_03420 (FtsW) [QDI17080.1]
  FBF86_06140 (MrdB) [QDI17579.1]
GT120
  FBF86_00550 (WzyE) [QDI16566.1]
GT121
  FBF86_24925 [QDI21034.1]
  FBF86_16810 [QDI19545.1]
  FBF86_05930 [QDI17541.1]
GT123
  FBF86_08265 [QDI17963.1]
CE4+GH153
  FBF86_18405 (PgaB) [QDI19832.1]
CE9
  FBF86_06305 (NagA) [QDI17605.1]
CE11
  FBF86_03455 (LpxC) [QDI17087.1]
AA10
  FBF86_18820 [QDI19901.1]
AA10+CBM73
  FBF86_05035 (GbpA) [QDI17375.1]
CBM34+GH13
  FBF86_04685 (MalZ) [QDI17311.1]
CBM48+GH13
  FBF86_24100 (GlgX) [QDI20884.1]
  FBF86_24105 (GlgB) [QDI20885.1]
CBM50
  FBF86_20995 [QDI20305.1]
  FBF86_15030 (LysM) [QDI19220.1]
  FBF86_14690 (MepM) [QDI19156.1]
  FBF86_03740 (NlpD) [QDI17141.1]
CBM50+CBM50
  FBF86_01580 (AmiB) [QDI16743.1]